Glycine biosynthesis in Loigolactobacillus coryniformis subsp. torquens DSM 20004 = KCTC 3535

Class: Amino-acid biosynthesis. Proteins placed by automatic annotation (unreviewed entries).

Sub-pathway: glycine from L-serine
Step 1 of 1: glycine hydroxymethyltransferase (EC 2.1.2.1). Genes: glyA (LC20004_06055, A0A2D1KN91)
  (6R)-5,10-methylene-5,6,7,8-tetrahydrofolate + glycine + H2O = (6S)-5,6,7,8-tetrahydrofolate + L-serine [RHEA:15481]
